Developmental Biology

Organism: Xenopus tropicalis
Source: Reactome R-XTR-1266738

Inferred computationally, by protein orthology, from the curated human pathway; names of forms and residue numbers follow that pathway's proteins.

Child pathways:
- Keratinization
- Myogenesis
- MITF-M-regulated melanocyte development
- LGI-ADAM interactions
- Signaling by NODAL
- Regulation of beta-cell development
- Nervous system development
- Gastrulation

Members (sub-pathways included) (179): A0A803J9Y2, A0A803JWW7, LOC100497775, LOC105945215, abl1, adam11, adam22, adam23, ap2a1, ap2b1, ap2m1, aph1a, arhgap35, arhgef11, arhgef12, arhgef28, arhgef7, bnip2, boc, cdc42, cdh15, cdh2, cdh4, cdk5, cdk5r1, cdon, clta, cltc, crmp1, ctnna1, ctnna2, ctnnb1, dcc, dpysl2, dpysl3, dpysl5, dsc3, dscaml1, dsg1, efna1, efna2, efna3, efna4, efna5, efnb1, efnb2, efnb3, ep300, epha3, epha4, epha5, epha8, ephb1, ephb3, evpl, ezr, fes, foxo1, foxo3, fyn, gab1, gab2, grb2, grin1, grin2b, gsk3b, hdac1, hint1, hsp90aa1.2, hsp90ab1, jup, kazn, kit, kitlg, krt12.2, krt12.3, krt15, krt15.2, krt17, krt23, krt34, krt53, krt55, krt57, krt59, krt61, krt62, krt6b, krt7, krt70, krt78.4, krt78.7, krt8, krt80, krt9, krt9.2, lef1, lgi1, lgi2, lgi4, limk1, lyn, mapk1, mapk11, mapk12, mapk14, mef2a, mef2c, met, mitf, mmp2, mmp9.2, myl12b, myo9b, nck2, ncstn, nfasc, ngef, nrp1, pak1, pak2, pak3, perp, pik3ca, pik3cb, pik3r1, pik3r2, pik3r3, pkp2, pkp3, pkp4, plxna1, plxna2, plxna4, plxnb1, plxnd1, ppl, psen1, psen2, psenen, ptpn11, ptpra, rasa1, rhoa, rhob, rhoc, rnd1, rock1, rock2, rps6ka1, rras, sdc2, sdcbp, sema3a, sema3e, sema4d, sh3gl2, sin3a, smad2, smad4, sos1, sox10, spag9, sptan1, sptb, sptbn2, sptbn4, src, tcf7l1, tfap2a, tfap2b, tfap2c, tiam1, tnks2, usf1, vav3, wnt3a, xpo1, yes1